Organism: Homo sapiens
Evidence: text mining, prediction, high-throughput screens or automatic expansion of pathway diagrams; not curated as such by hand

Text-mined or predicted regulation:
CSNK2A2 (Casein kinase II subunit alpha') acts on [this gene product] [NetworKIN; PMID 17570479]
Transcription factors without a cited paper, each regulates transcription of [this gene product]: CTCF, E2F1, E2F4, EGR1, ETS1, FOXA1, FOXP1, GATA3, HNF4A, MITF, SOX2, SPI1, TFAP2C [PAZAR, DoRothEA confidence D]; GLYR1 [ReMap, DoRothEA confidence D]; MAX, MYC [ENCODE-proximal]
Phosphorylation at Ser4538 by CSNK2A2 [KEA; PMID 17570479]
Phosphorylation at Thr4898 by CSNK2A2 [KEA; PMID 17570479]

Target: MDN1
Identifier: Q9NU22
Protein name: Midasin